Aminoacyl-tRNA biosynthesis - Nitratireductor rhodophyticola
KEGG pathway nrh00970
Organism: Nitratireductor rhodophyticola (Prokaryotes > Bacteria > Alphaproteobacteria > Nitratireductor)
Derived from the reference map by orthology, which does not show that the pathway is active here.
Class: Genetic Information Processing > Translation

Reactions
* L-Tyrosine => L-Tyrosyl-tRNA(Tyr). ATP + L-Tyrosine + tRNA(Tyr) <=> AMP + Diphosphate + L-Tyrosyl-tRNA(Tyr) (R02918, EC 6.1.1.1). Catalysed by tyrosyl-tRNA synthetase: tyrS (T8J41_15080).
* L-Alanine => L-Alanyl-tRNA. ATP + L-Alanine + tRNA(Ala) <=> AMP + Diphosphate + L-Alanyl-tRNA (R03038, EC 6.1.1.7). Catalysed by alanyl-tRNA synthetase: alaS (T8J41_17165).
* L-Arginine => L-Arginyl-tRNA(Arg). ATP + L-Arginine + tRNA(Arg) <=> AMP + Diphosphate + L-Arginyl-tRNA(Arg) (R03646, EC 6.1.1.19). Catalysed by arginyl-tRNA synthetase: argS (T8J41_14165).
* L-Asparaginyl-tRNA(Asn) => L-Aspartyl-tRNA(Asn). L-Asparaginyl-tRNA(Asn) + L-Glutamate + Orthophosphate + ADP <=> L-Aspartyl-tRNA(Asn) + L-Glutamine + ATP + H2O (R04212, EC 6.3.5.6). Catalysed by aspartyl-tRNA(Asn)/glutamyl-tRNA(Gln) amidotransferase subunit A: T8J41_09920, gatA (T8J41_16395); aspartyl-tRNA(Asn)/glutamyl-tRNA(Gln) amidotransferase subunit B: gatB (T8J41_14985); aspartyl-tRNA(Asn)/glutamyl-tRNA(Gln) amidotransferase subunit C: gatC (T8J41_16400).
* L-Cysteine => L-Cysteinyl-tRNA(Cys). ATP + L-Cysteine + tRNA(Cys) <=> AMP + Diphosphate + L-Cysteinyl-tRNA(Cys) (R03650, EC 6.1.1.16). Catalysed by cysteinyl-tRNA synthetase: cysS (T8J41_18260).
* Glutaminyl-tRNA => L-Glutamyl-tRNA(Gln). Glutaminyl-tRNA + L-Glutamate + Orthophosphate + ADP <=> L-Glutamyl-tRNA(Gln) + L-Glutamine + ATP + H2O (R03905, EC 6.3.5.7). Catalysed by aspartyl-tRNA(Asn)/glutamyl-tRNA(Gln) amidotransferase subunit A: T8J41_09920, gatA; aspartyl-tRNA(Asn)/glutamyl-tRNA(Gln) amidotransferase subunit B: gatB; aspartyl-tRNA(Asn)/glutamyl-tRNA(Gln) amidotransferase subunit C: gatC.
* Glycine => Glycyl-tRNA(Gly). ATP + Glycine + tRNA(Gly) <=> AMP + Diphosphate + Glycyl-tRNA(Gly) (R03654, EC 6.1.1.14). Catalysed by glycyl-tRNA synthetase alpha chain: T8J41_00100; glycyl-tRNA synthetase beta chain: glyS (T8J41_00085).
* L-Histidine => L-Histidyl-tRNA(His). ATP + L-Histidine + tRNA(His) <=> AMP + Diphosphate + L-Histidyl-tRNA(His) (R03655, EC 6.1.1.21). Catalysed by histidyl-tRNA synthetase: hisS (T8J41_01250).
* L-Isoleucine => L-Isoleucyl-tRNA(Ile). ATP + L-Isoleucine + tRNA(Ile) <=> AMP + Diphosphate + L-Isoleucyl-tRNA(Ile) (R03656, EC 6.1.1.5). Catalysed by isoleucyl-tRNA synthetase: ileS (T8J41_01230).
* L-Leucine => L-Leucyl-tRNA. ATP + L-Leucine + tRNA(Leu) <=> AMP + Diphosphate + L-Leucyl-tRNA (R03657, EC 6.1.1.4). Catalysed by leucyl-tRNA synthetase: leuS (T8J41_07445).
* L-Lysine => L-Lysyl-tRNA. ATP + L-Lysine + tRNA(Lys) <=> AMP + Diphosphate + L-Lysyl-tRNA (R03658, EC 6.1.1.6). Catalysed by lysyl-tRNA synthetase, class I: T8J41_03260.
* L-Methionine => L-Methionyl-tRNA. ATP + L-Methionine + tRNA(Met) <=> AMP + Diphosphate + L-Methionyl-tRNA (R03659, EC 6.1.1.10). Catalysed by methionyl-tRNA synthetase: metG (T8J41_15855).
* L-Methionyl-tRNA + 10-Formyltetrahydrofolate <=> Tetrahydrofolate + N-Formylmethionyl-tRNA (R03940, EC 2.1.2.9). Catalysed by methionyl-tRNA formyltransferase: fmt (T8J41_01280).
* L-Phenylalanine => L-Phenylalanyl-tRNA(Phe). ATP + L-Phenylalanine + tRNA(Phe) <=> AMP + Diphosphate + L-Phenylalanyl-tRNA(Phe) (R03660, EC 6.1.1.20). Catalysed by phenylalanyl-tRNA synthetase alpha chain: pheS (T8J41_05750); phenylalanyl-tRNA synthetase beta chain: pheT (T8J41_05760).
* L-Proline => L-Prolyl-tRNA(Pro). ATP + L-Proline + tRNA(Pro) <=> AMP + Diphosphate + L-Prolyl-tRNA(Pro) (R03661, EC 6.1.1.15). Catalysed by prolyl-tRNA synthetase: T8J41_17310.
* L-Serine => L-Seryl-tRNA(Ser). ATP + L-Serine + tRNA(Ser) <=> AMP + Diphosphate + L-Seryl-tRNA(Ser) (R03662, EC 6.1.1.11). Catalysed by seryl-tRNA synthetase: serS (T8J41_14210).
* L-Threonine => L-Threonyl-tRNA(Thr). ATP + L-Threonine + tRNA(Thr) <=> AMP + Diphosphate + L-Threonyl-tRNA(Thr) (R03663, EC 6.1.1.3). Catalysed by threonyl-tRNA synthetase: thrS (T8J41_14370).
* L-Tryptophan => L-Tryptophanyl-tRNA(Trp). ATP + L-Tryptophan + tRNA(Trp) <=> AMP + Diphosphate + L-Tryptophanyl-tRNA(Trp) (R03664, EC 6.1.1.2). Catalysed by tryptophanyl-tRNA synthetase: trpS (T8J41_03510).
* L-Valine => L-Valyl-tRNA(Val). ATP + L-Valine + tRNA(Val) <=> AMP + Diphosphate + L-Valyl-tRNA(Val) (R03665, EC 6.1.1.9). Catalysed by valyl-tRNA synthetase: T8J41_14115.
* L-Aspartate => L-Aspartyl-tRNA(Asp). tRNA(Asp) + L-Aspartate + ATP <=> L-Aspartyl-tRNA(Asp) + Diphosphate + AMP (R05577, EC 6.1.1.12). Catalysed by aspartyl-tRNA synthetase: aspS (T8J41_17745).
* L-Glutamate => L-Glutamyl-tRNA(Glu). tRNA(Glu) + L-Glutamate + ATP <=> L-Glutamyl-tRNA(Glu) + Diphosphate + AMP (R05578, EC 6.1.1.17). Catalysed by glutamyl-tRNA synthetase: gltX (T8J41_14770), gltX (T8J41_16225).
* L-Serine => L-Seryl-tRNA(Sec). ATP + L-Serine + tRNA(Sec) <=> AMP + Diphosphate + L-Seryl-tRNA(Sec) (R08218, EC 6.1.1.11). Catalysed by seryl-tRNA synthetase: serS.
* L-Seryl-tRNA(Sec) => L-Selenocysteinyl-tRNA(Sec). L-Seryl-tRNA(Sec) + Selenophosphoric acid <=> L-Selenocysteinyl-tRNA(Sec) + Orthophosphate (R08219, EC 2.9.1.1). Catalysed by L-seryl-tRNA(Ser) seleniumtransferase: T8J41_05235.

Other genes on the map
* T8J41_07935: tRNA-Arg [K14219]
* T8J41_00695: tRNA-Gln [K14223]
* T8J41_19090: tRNA-Gln [K14223]
* T8J41_14305: tRNA-Glu [K14224]
* T8J41_15160: tRNA-Gly [K14225]
* T8J41_09075: tRNA-Leu [K14228]
* T8J41_04905: tRNA-Met [K14230]
* T8J41_09375: tRNA-Met [K14230]
* T8J41_02275: tRNA-Phe [K14231]
* T8J41_17915: tRNA-Pro [K14232]
* T8J41_07580: tRNA-Ser [K14233]
* T8J41_10440: tRNA-Val [K14237]
